Glycine biosynthesis in Marinactinospora thermotolerans DSM 45154

Class: Amino-acid biosynthesis. Proteins placed by automatic annotation (unreviewed entries).

Sub-pathway: glycine from L-serine
Step 1 of 1: glycine hydroxymethyltransferase (EC 2.1.2.1). Genes: glyA (SAMN02745673_03031, A0A1T4RVH9)
  (6R)-5,10-methylene-5,6,7,8-tetrahydrofolate + glycine + H2O = (6S)-5,6,7,8-tetrahydrofolate + L-serine [RHEA:15481]
